Protoporphyrin-IX biosynthesis in Cyclonatronum proteinivorum

Class: Porphyrin-containing compound metabolism. Proteins placed by automatic annotation (unreviewed entries).

Sub-pathway: 5-aminolevulinate from L-glutamyl-tRNA(Glu)
Step 1 of 2: glutamyl-tRNA reductase (EC 1.2.1.70). Genes: hemA (CYPRO_2823, A0A345UNK9)
  (S)-4-amino-5-oxopentanoate + tRNA(Glu) + NADP(+) = L-glutamyl-tRNA(Glu) + NADPH + H(+) [RHEA:12344]
Step 2 of 2: glutamate-1-semialdehyde 2,1-aminomutase (EC 5.4.3.8). Genes: hemL (CYPRO_2816, A0A345UNK2)
  (S)-4-amino-5-oxopentanoate = 5-aminolevulinate [RHEA:14265]

Sub-pathway: coproporphyrinogen-III from 5-aminolevulinate
Step 1 of 4: porphobilinogen synthase (EC 4.2.1.24). Genes: CYPRO_2818 (A0A345UNK4)
  2 5-aminolevulinate = porphobilinogen + 2 H2O + H(+) [RHEA:24064]
Step 3 of 4: uroporphyrinogen-III synthase (EC 4.2.1.75). Genes: CYPRO_2821 (A0A345UNK7)
  hydroxymethylbilane = uroporphyrinogen III + H2O [RHEA:18965]
Step 4 of 4: uroporphyrinogen decarboxylase (EC 4.1.1.37). Genes: hemE (CYPRO_2820, A0A345UNK6)
  uroporphyrinogen III + 4 H(+) = coproporphyrinogen III + 4 CO2 [RHEA:19865]

Sub-pathway: protoporphyrinogen-IX from coproporphyrinogen-III (AdoMet route)
Step 1 of 1: coproporphyrinogen dehydrogenase (EC 1.3.98.3). Genes: CYPRO_0417 (A0A345UGV3)
  coproporphyrinogen III + 2 S-adenosyl-L-methionine = protoporphyrinogen IX + 2 5'-deoxyadenosine + 2 L-methionine + 2 CO2 [RHEA:15425]
